Organism: Dickeya poaceiphila. Proteins placed by automatic annotation (unreviewed entries).

Sub-pathway: betaine from betaine aldehyde
Step 1 of 1: betaine-aldehyde dehydrogenase (EC 1.2.1.8); choline dehydrogenase (EC 1.1.99.1). Genes: betA (Dpoa569_0001491, A0A5B8I500)
  betaine aldehyde + NAD(+) + H2O = glycine betaine + NADH + 2 H(+) [RHEA:15305]
  choline + A = betaine aldehyde + AH2 [RHEA:17433]

Not placed at a step:
Other members. Genes: betI (Dpoa569_0001489, A0A5B8I3J0)

Pathway: betaine biosynthesis via choline pathway (amine and polyamine biosynthesis) in Dickeya poaceiphila.
